# Mycolic acid biosynthesis - Geobacillus kaustophilus
KEGG pathway gka00074
Organism: Geobacillus kaustophilus (Prokaryotes > Bacteria > Bacilli > Geobacillus)
Derived from the reference map by orthology, which does not show that the pathway is active here.
Class: Metabolism > Lipid metabolism

## Reactions
* Malonyl-CoA + Acyl-carrier protein => Malonyl-[acyl-carrier protein]. Malonyl-CoA + Acyl-carrier protein <=> CoA + Malonyl-[acyl-carrier protein] (R01626, EC 2.3.1.39). Catalysed by [acyl-carrier-protein] S-malonyltransferase: GK1189.
* Apo-[acyl-carrier protein] => Acyl-carrier protein. CoA + Apo-[acyl-carrier protein] <=> Adenosine 3',5'-bisphosphate + Acyl-carrier protein (R01625, EC 2.7.8.7). Catalysed by holo-[acyl-carrier protein] synthase: GK0228.

## Other genes on the map
* GK1191: acyl carrier protein (ACP) [K02078]
* GK1474: acyl carrier protein (ACP) [K02078]
